Cysteine Metabolism in Dietzia alimentaria 72
Subsystem of EMBL GEMs Dietzia alimentaria 72, a genome-scale metabolic model of Dietzia alimentaria 72. It holds 11 reactions and 15 genes.
The model file names no subsystems; reactions are grouped by the subsystem or pathway that their identifiers have in BiGG, VMH, KEGG or MetaCyc, so a group may be only a fragment of its pathway.

reaction | equation | compartment | EC | gene rule | PMID
Alanyl aminopeptidase (cys-gly) | Cys-Gly + H2O → L-Cysteine + Glycine | cytosol | 3.4.13.18 | WP_010540435.1 or WP_010540543.1 or WP_010541413.1 | -
Cysteine synthase  Thiosulfate | O-Acetyl-L-serine + Reduced thioredoxin + Thiosulfate ⇌ Acetate + L-Cysteine + H+ + Sulfite + Oxidized thioredoxin | cytosol | 2.5.1.47, 2.5.1.49, 4.2.99.8 | WP_010539847.1 | -
Cysteine desulfurase | L-Cysteine → L-Alanine + Sulfur | cytosol | - | WP_010541480.1 | -
Sulfate adenyltransferase | ATP + GTP + H2O + Sulfate → Adenosine 5'-phosphosulfate + GDP + Phosphate + Diphosphate | cytosol | 2.7.7.4 | WP_010541167.1 or (WP_010541051.1 and WP_050815298.1) | -
Adenylyl-sulfate kinase | Adenosine 5'-phosphosulfate + ATP → ADP + H+ + 3'-Phosphoadenylyl sulfate | cytosol | 2.7.1.25 | WP_010541051.1 and WP_050815298.1 | -
Phosphoadenylyl-sulfate reductase (thioredoxin) | 3'-Phosphoadenylyl sulfate + Reduced thioredoxin → 2 H+ + Adenosine 3',5'-bisphosphate + Sulfite + Oxidized thioredoxin | cytosol | 1.8.4.8 | WP_010539653.1 or WP_010539799.1 or WP_010541224.1 | -
3',5'-bisphosphate nucleotidase | H2O + Adenosine 3',5'-bisphosphate → AMP + Phosphate | cytosol | 3.1.3.7 | WP_010541055.1 or WP_010541230.1 | -
Serine O-acetyltransferase | Acetyl-CoA + L-Serine ⇌ O-Acetyl-L-serine + Coenzyme A | cytosol | 2.3.1.30 | WP_010539846.1 or WP_010542431.1 | -
Cysteine synthase | O-Acetyl-L-serine + Hydrogen sulfide → Acetate + L-Cysteine + H+ | cytosol | 2.5.1.65 | WP_010539847.1 | -
Cysteine synthase | O-Acetyl-L-serine + Hydrogen sulfide → Acetate + L-Cysteine | cytosol | 2.5.1.47, 2.5.1.65 | WP_010539847.1 | -
O-acetyl-L-serine sulfhydrylase | O-Acetyl-L-serine + Thiosulfate → Acetate + S-Sulfo-L-cysteine | cytosol | 2.5.1.47 | WP_010539847.1 | -

Genes: WP_010541051.1, WP_050815298.1, WP_010539847.1, WP_010540435.1, WP_010540543.1, WP_010541413.1, WP_010541055.1, WP_010541230.1, WP_010541480.1, WP_010539653.1, WP_010539799.1, WP_010541224.1, WP_010541167.1, WP_010539846.1, WP_010542431.1